L-tryptophan degradation via kynurenine pathway in Talaromyces amestolkiae

Class: Amino-acid degradation. Proteins placed by automatic annotation (unreviewed entries).

Sub-pathway: L-kynurenine from L-tryptophan
Step 2 of 2: arylformamidase (EC 3.5.1.9). Genes: BHQ10_001472 (A0A364KPH6)
  N-formyl-L-kynurenine + H2O = L-kynurenine + formate + H(+) [RHEA:13009]
